Organism: Indolivaga macrotermitis. Proteins placed by automatic annotation (unreviewed entries).

Sub-pathway: CDP-diacylglycerol from sn-glycerol 3-phosphate
Step 3 of 3: phosphatidate cytidylyltransferase (EC 2.7.7.41). Genes: SAMN05444362_101405 (A0A1M4TSB9)
  a 1,2-diacyl-sn-glycero-3-phosphate + CTP + H(+) = a CDP-1,2-diacyl-sn-glycerol + diphosphate [RHEA:16229]

Pathway: CDP-diacylglycerol biosynthesis (phospholipid metabolism) in Indolivaga macrotermitis.
